Tricarboxylic acid cycle in Macrococcus lamae

Class: Carbohydrate metabolism. Proteins placed by automatic annotation (unreviewed entries).

Sub-pathway: (S)-malate from fumarate
Step 1 of 1: fumarate hydratase (EC 4.2.1.2). Genes: fumC (ERX29_08400, A0A4R6BT39)
  (S)-malate = fumarate + H2O [RHEA:12460]

Sub-pathway: oxaloacetate from (S)-malate (quinone route)
Step 1 of 1: malate dehydrogenase (quinone) (EC 1.1.5.4). Genes: mqo (ERX29_04260, A0A4V3BFA4)
  (S)-malate + a quinone = a quinol + oxaloacetate [RHEA:46012]

Sub-pathway: isocitrate from oxaloacetate
Step 1 of 2: citrate synthase (unknown stereospecificity) (EC 2.3.3.16); citrate (Si)-synthase (EC 2.3.3.1). Genes: ERX29_06115 (A0A4R6BU87)
  oxaloacetate + acetyl-CoA + H2O = citrate + CoA + H(+) [RHEA:16845]
Step 2 of 2: aconitate hydratase (EC 4.2.1.3); 2-methylisocitrate dehydratase (EC 4.2.1.99). Genes: acnA (ERX29_09690, A0A4R6BT01)
  citrate = D-threo-isocitrate [RHEA:10336]
  (2S,3R)-3-hydroxybutane-1,2,3-tricarboxylate = 2-methyl-cis-aconitate + H2O [RHEA:17941]

Sub-pathway: succinate from succinyl-CoA (ligase route)
Step 1 of 1: succinate--CoA ligase (ADP-forming) (EC 6.2.1.5); succinate--CoA ligase (GDP-forming) (EC 6.2.1.4). Genes: sucD (ERX29_05825, A0A4R6BUC9), sucC (ERX29_05830, A0A4R6BUI8)
  succinate + ATP + CoA = succinyl-CoA + ADP + phosphate [RHEA:17661]
  GTP + succinate + CoA = succinyl-CoA + GDP + phosphate [RHEA:22120]
